Purine and Pyrimidine Biosynthesis in Streptomyces thermoautotrophicus UBT1
Subsystem of EMBL GEMs Streptomyces thermoautotrophicus UBT1, a genome-scale metabolic model of Streptomyces thermoautotrophicus UBT1. It holds 19 reactions and 24 genes.
The model file names no subsystems; reactions are grouped by the subsystem or pathway that their identifiers have in BiGG, VMH, KEGG or MetaCyc, so a group may be only a fragment of its pathway.

- L-Aspartate + GTP + IMP => N6-(1,2-Dicarboxyethyl)-AMP + GDP + 2 H+ + Phosphate in the cytosol. Adenylosuccinate synthase (EC 6.3.4.4), encoded by WP_066883290.1.
- N6-(1,2-Dicarboxyethyl)-AMP <=> AMP + Fumarate in the cytosol. Adenylsuccinate lyase (EC 4.3.2.2), encoded by WP_066883295.1 or WP_066887187.1.
- (S)-2-[5-Amino-1-(5-phospho-D-ribosyl)imidazole-4-carboxamido]succinate <=> 5-Amino-1-(5-Phospho-D-ribosyl)imidazole-4-carboxamide + Fumarate in the cytosol. Adenylosuccinate lyase (EC 4.3.2.2), encoded by WP_066883295.1 or WP_066887187.1.
- 10-Formyltetrahydrofolate + 5-Amino-1-(5-Phospho-D-ribosyl)imidazole-4-carboxamide <=> 5-Formamido-1-(5-phospho-D-ribosyl)imidazole-4-carboxamide + 5,6,7,8-Tetrahydrofolate in the cytosol. Phosphoribosylaminoimidazolecarboxamide formyltransferase (EC 2.1.2.3), encoded by WP_066892046.1.
- H2O + IMP <=> 5-Formamido-1-(5-phospho-D-ribosyl)imidazole-4-carboxamide in the cytosol. IMP cyclohydrolase (EC 3.5.4.10), encoded by WP_066892046.1.
- 10-Formyltetrahydrofolate + N1-(5-Phospho-D-ribosyl)glycinamide <=> N2-Formyl-N1-(5-phospho-D-ribosyl)glycinamide + H+ + 5,6,7,8-Tetrahydrofolate in the cytosol. Phosphoribosylglycinamide formyltransferase (EC 2.1.2.2), encoded by WP_079046020.1.
- ATP + N2-Formyl-N1-(5-phospho-D-ribosyl)glycinamide + L-Glutamine + H2O => ADP + 2-(Formamido)-N1-(5-phospho-D-ribosyl)acetamidine + L-Glutamate + H+ + Phosphate in the cytosol. Phosphoribosylformylglycinamidine synthase (EC 6.3.5.3), encoded by WP_066883318.1 and WP_079046283.1.
- ATP + 2-(Formamido)-N1-(5-phospho-D-ribosyl)acetamidine => ADP + 5-amino-1-(5-phospho-D-ribosyl)imidazole + 2 H+ + Phosphate in the cytosol. Phosphoribosylaminoimidazole synthase (EC 6.3.3.1), encoded by WP_066883341.1.
- L-Aspartate + Carbamoyl phosphate => N-Carbamoyl-L-aspartate + H+ + Phosphate in the cytosol. Aspartate carbamoyltransferase (EC 2.1.3.2), encoded by WP_066886415.1.
- (S)-Dihydroorotate + H2O <=> N-Carbamoyl-L-aspartate + H+ in the cytosol. Dihydroorotase (EC 3.5.2.3), encoded by WP_066886418.1.
- ATP + L-Glutamine + H2O + UTP => ADP + CTP + L-Glutamate + 2 H+ + Phosphate in the cytosol. CTP synthase (glutamine) (EC 6.3.4.2), encoded by WP_066886682.1.
- (S)-Dihydroorotate + Menaquinone 8 => Menaquinol 8 + Orotate in the cytosol. Dihydroorotic acid (menaquinone-8), encoded by WP_066886432.1 and WP_067068481.1.
- Orotidine 5'-phosphate + Diphosphate <=> Orotate + 5-Phospho-alpha-D-ribose 1-diphosphate in the cytosol. Orotate phosphoribosyltransferase (EC 2.4.2.10), encoded by WP_066883280.1.
- L-Glutamine + H2O + 5-Phospho-alpha-D-ribose 1-diphosphate => L-Glutamate + Diphosphate + 5-Phospho-beta-D-ribosylamine in the cytosol. Glutamine phosphoribosyldiphosphate amidotransferase (EC 2.4.2.14), encoded by WP_066885818.1 or WP_067071444.1.
- ATP + Glycine + 5-Phospho-beta-D-ribosylamine <=> ADP + N1-(5-Phospho-D-ribosyl)glycinamide + H+ + Phosphate in the cytosol. Phosphoribosylglycinamide synthase (EC 6.3.4.13), encoded by WP_067071951.1.
- H2O + IMP + Nicotinamide adenine dinucleotide => H+ + Nicotinamide adenine dinucleotide - reduced + Xanthosine 5'-phosphate in the cytosol. IMP dehydrogenase (EC 1.1.1.205), encoded by WP_066883253.1 or WP_066889722.1 or (WP_066888788.1 and WP_066889722.1 and WP_079046193.1).
- ATP + L-Glutamine + H2O + Xanthosine 5'-phosphate => AMP + L-Glutamate + GMP + 2 H+ + Diphosphate in the cytosol. GMP synthase (EC 6.3.5.2), encoded by WP_066889711.1.
- H+ + Orotidine 5'-phosphate => CO2 + UMP in the cytosol. Orotidine-5'-phosphate decarboxylase (EC 4.1.1.23), encoded by WP_079101804.1.
- 5-amino-1-(5-phospho-D-ribosyl)imidazole-4-carboxylate + L-Aspartate + ATP => (S)-2-[5-Amino-1-(5-phospho-D-ribosyl)imidazole-4-carboxamido]succinate + ADP + H+ + Phosphate in the cytosol. Phosphoribosylaminoimidazolesuccinocarboxamide synthase (EC 6.3.2.6), encoded by WP_066883299.1.

Genes: WP_066883295.1, WP_066887187.1, WP_066883290.1, WP_066892046.1, WP_066886415.1, WP_066886682.1, WP_066886432.1, WP_067068481.1, WP_066886418.1, WP_079046020.1, WP_066885818.1, WP_067071444.1, WP_066889711.1, WP_066883253.1, WP_066889722.1, WP_066888788.1, WP_079046193.1, WP_079101804.1, WP_066883280.1, WP_067071951.1, WP_066883341.1, WP_066883299.1, WP_066883318.1, WP_079046283.1